Organism: Natronorubrum aibiense. Proteins placed by automatic annotation (unreviewed entries).

Sub-pathway: dUMP from dCTP (dUTP route)
Step 1 of 2: dCTP deaminase (EC 3.5.4.13). Genes: dcd (GCU68_13285, A0A5P9P5L7)
  dCTP + H2O + H(+) = dUTP + NH4(+) [RHEA:22680]

Pathway: dUMP biosynthesis (pyrimidine metabolism) in Natronorubrum aibiense.
